# Vancomycin resistance - Xanthomonas arboricola
KEGG pathway xar01502
Organism: Xanthomonas arboricola (Prokaryotes > Bacteria > other Gammaproteobacteria > Xanthomonas)
Derived from the reference map by orthology, which does not show that the pathway is active here.
Class: Human Diseases > Drug resistance: antimicrobial

Vancomycin (VCM) is a glycopeptide antibiotic agent that inhibits the synthesis of peptidolgycan in the production of bacterial cell walls. It is active in most Gram-positive bacteria and acts by binding to the D-Ala-D-Ala C-terminus of pentapeptide, thus blocking the addition of subunits to the peptidoglycan backbone. The resistance to VCM was first described among enterococci in the late 1980s in Europe. Subsequently, vancomycin-resistant enteococci (VRE) have been observed in many countries. The genes encoding resistance are carried on plasmids that can tranfer themselves from cell to cell and on tranponsons that can jump from plamids to the chromosome. Up to now, at least six resistance operon types are characterized, namely VanA, VanB, VanC, VanD, VanE and VanG. The VanA and VanB operons are detected on plasmids or in the chromosome, whereas the rest are found in the chromosome. In addition, Streptomyces, which is non-pathogenic, non-glycopeptide-producing actinomycete, also shows high-level resistance to VCM. In Streptomyces, novel genes (vanK and vanJ) are characterized with no counterparts found in the resistance clusters of pathogenic bacteria. The expression of vancomycin resistance pathway is induced by the VanS-VanR two component system, and D-Ala-D-Lac or D-Ala-D-Ser dipsipeptides are formed in place of D-Ala-D-Ala dipeptide. Thus, VCM cannot bind to pentadepsipeptide[D-Lac] or pentadepsipeptide[D-Ser]. The D-Ala-D-Lac variation shows high levels of resistance to VCM, especially in VanA type, wheras the D-Ala-D-Ser variation shows low levels of resistance. The modified pepidoglycan can interact with cross-linking enzymes (PBPs), thus cell wall is successfully formed.

[Genes]
- XB05_14240: D-alanyl-D-alanine dipeptidase [K08641; EC 3.4.13.22]
- XB05_20850: D-alanine--D-alanine ligase [K01921; EC 6.3.2.4]
- alr (XB05_13230): alanine racemase [K01775; EC 5.1.1.1]
- XB05_20825: UDP-N-acetylmuramoylalanyl-D-glutamyl-2,6-diaminopimelate--D-alanyl-D-alanine ligase [K01929; EC 6.3.2.10]
- XB05_20830: phospho-N-acetylmuramoyl-pentapeptide-transferase [K01000; EC 2.7.8.13]
- XB05_20840: UDP-diphospho-muramoylpentapeptide beta-N-acetylglucosaminyltransferase [K02563; EC 2.4.1.227]
- XB05_00935: peptidase [K07260; EC 3.4.17.14]
